Gluconeogenesis in Georgenia subflava

Class: Carbohydrate biosynthesis. Proteins placed by automatic annotation (unreviewed entries).

Member: phosphoenolpyruvate carboxykinase (GTP) (EC 4.1.1.32). Genes: pckG (GB881_06990, A0A6N7EJ90)
  oxaloacetate + GTP = phosphoenolpyruvate + GDP + CO2 [RHEA:10388]
Member: glucose-6-phosphate isomerase (EC 5.3.1.9). Genes: pgi (GB881_02095, A0A6N7EF88)
  alpha-D-glucose 6-phosphate = beta-D-fructose 6-phosphate [RHEA:11816]
Member: triose-phosphate isomerase (EC 5.3.1.1). Genes: tpiA (GB881_12785, A0A6N7EM33)
  D-glyceraldehyde 3-phosphate = dihydroxyacetone phosphate [RHEA:18585]
